Lipoprotein biosynthesis (diacylglyceryl transfer) in Polynucleobacter cosmopolitanus

Class: Protein modification. Proteins placed by automatic annotation (unreviewed entries).

Member: phosphatidylglycerol--prolipoprotein diacylglyceryl transferase (EC 2.5.1.145). Genes: lgt (AOC33_04360, A0A229FWC4)
  L-cysteinyl-[prolipoprotein] + a 1,2-diacyl-sn-glycero-3-phospho-(1'-sn-glycerol) = an S-1,2-diacyl-sn-glyceryl-L-cysteinyl-[prolipoprotein] + sn-glycerol 1-phosphate + H(+) [RHEA:56712]
